Streptomycin biosynthesis - Rhodoferax koreensis
KEGG pathway rhy00521
Organism: Rhodoferax koreensis (Prokaryotes > Bacteria > Betaproteobacteria > Rhodoferax)
The steps and any description are KEGG's general ones. This genome's genes are matched to them by orthology.
Class: Metabolism > Biosynthesis of other secondary metabolites

Streptomycin is an aminocyclitol-aminoglycoside antibiotic produced by Streptomyces griseus. Streptomycin consists of aminocyclitol (streptidine), 6-deoxyhexose (streptose), and N-methyl-L-glucosamine moieties, which are formed by independent biosynthetic pathways. All of the moieties are derived from D-glucose. The streptidine moiety is synthesized via myo-inositol, which is then oxidized at C-1 and transaminated to give scyllo-inosamine. After phosphorylation, the compound is transamidinated by arginine. The same procedure is repeated at the C-3 position. The streptose moiety is made from D-glucose via a dTDP-glucose pathway. The exact biosynthetic route for the N-methyl-L-glucosamine moiety is unknown, though the biosynthetic gene cluster have been proposed.

[dTDP-L-Rha biosynthesis, Glc-1P => dTDP-L-Rha (module M00793, complete in this genome)]
1. D-Glucose 1-phosphate => dTDP-glucose. dTTP + D-Glucose 1-phosphate <=> Diphosphate + dTDP-glucose (R02328, EC 2.7.7.24). Catalysed by glucose-1-phosphate thymidylyltransferase: RD110_10160, RD110_04280.
2. dTDP-glucose => dTDP-4-oxo-6-deoxy-D-glucose. dTDP-glucose <=> dTDP-4-oxo-6-deoxy-D-glucose + H2O (R06513, EC 4.2.1.46). Catalysed by dTDP-glucose 4,6-dehydratase: RD110_10170, RD110_04270.
3. dTDP-4-oxo-6-deoxy-D-glucose <=> dTDP-4-dehydro-beta-L-rhamnose (R06514, EC 5.1.3.13). Catalysed by dTDP-4-dehydrorhamnose 3,5-epimerase: RD110_10155, RD110_04285, RD110_04995.
4. dTDP-4-dehydro-beta-L-rhamnose => dTDP-L-rhamnose. dTDP-L-rhamnose + NADP+ <=> dTDP-4-dehydro-beta-L-rhamnose + NADPH + H+ (R02777, EC 1.1.1.133). Catalysed by dTDP-4-dehydrorhamnose reductase: RD110_10165, RD110_04275.

[Further reactions]
* D-Glucose 1-phosphate <=> D-Glucose 6-phosphate (R08639, EC 5.4.2.2). Catalysed by phosphoglucomutase: RD110_03095.
* 1D-myo-Inositol 3-phosphate => myo-Inositol. 1D-myo-Inositol 3-phosphate + H2O <=> myo-Inositol + Orthophosphate (R01187, EC 3.1.3.25). Catalysed by myo-inositol-1(or 4)-monophosphatase: RD110_09845, RD110_03830.
* myo-Inositol => 2,4,6/3,5-Pentahydroxycyclohexanone. myo-Inositol + NAD+ <=> 2,4,6/3,5-Pentahydroxycyclohexanone + NADH + H+ (R01183, EC 1.1.1.18). Catalysed by myo-inositol 2-dehydrogenase / D-chiro-inositol 1-dehydrogenase: RD110_03775, RD110_21160.
* D-Glucose => D-Glucose 6-phosphate. ATP + D-Glucose <=> ADP + D-Glucose 6-phosphate (R00299, EC 2.7.1.2). Catalysed by glucokinase: RD110_05480.

[Compounds on the reference map, across all species]
D-Glucose; D-Glucose 6-phosphate; D-Glucose 1-phosphate; myo-Inositol; Streptomycin; dTDP-4-dehydro-beta-L-rhamnose; 2,4,6/3,5-Pentahydroxycyclohexanone; dTDP-glucose; Streptidine 6-phosphate; Streptomycin 6-phosphate; 1-Amino-1-deoxy-scyllo-inositol; Dihydrostreptomycin 6-phosphate; 1-Amino-1-deoxy-scyllo-inositol 4-phosphate; 1-Guanidino-1-deoxy-scyllo-inositol 4-phosphate; 1D-1-Guanidino-3-amino-1,3-dideoxy-scyllo-inositol; dTDP-L-rhamnose; dTDP-L-dihydrostreptose; 1D-myo-Inositol 3-phosphate; 1-Guanidino-1-deoxy-scyllo-inositol; 1D-1-Guanidino-1-deoxy-3-dehydro-scyllo-inositol; O-(1->4)-alpha-L-Dihydrostreptosyl-streptidine 6-phosphate; NDP-N-methyl-L-glucosamine; N1-Amidinostreptamine 6-phosphate; dTDP-4-oxo-6-deoxy-D-glucose

[Modules complete in this genome]
* dTDP-L-Rha biosynthesis, Glc-1P => dTDP-L-Rha (M00793)

[Related pathways]
* Polyketide sugar unit biosynthesis
